Organism: Trichoderma harzianum CBS 226.95. Proteins placed by automatic annotation (unreviewed entries).

Sub-pathway: xanthine from guanine
Step 1 of 1: guanine deaminase (EC 3.5.4.3). Genes: M431DRAFT_511377 (A0A2T4A2K2), M431DRAFT_1128 (A0A2T4AVW2)
  guanine + H2O + H(+) = xanthine + NH4(+) [RHEA:14665]

Pathway: guanine degradation (purine metabolism) in Trichoderma harzianum CBS 226.95.
